Glycolysis in Ndongobacter massiliensis Marseille-P3170T

Genome GCF_900120375.1 (Tissierellia); 10 of 18 orthologous groups present.

- Pgi, Glucose-6-phosphate isomerase (COG0166; EC 5.3.1.9): BQ7385_RS01760 (WP_072513963.1, 427 aa)
- PfkA, 6-phosphofructokinase, ATP- or PPi-dependent (COG0205; EC 2.7.1.11;EC 2.7.1.90): BQ7385_RS01005 (WP_072513862.1, 358 aa), BQ7385_RS01785 (WP_072513968.1, 319 aa)
- RbsK, 6-phosphofructokinase, ribokinase family (COG0524; EC 2.7.1.11): BQ7385_RS02735 (WP_072514129.1, 309 aa), BQ7385_RS02795 (WP_072514140.1, 304 aa), BQ7385_RS02825 (WP_072514145.1, 624 aa)
- Fba, Fructose bisphosphate aldolase, class II (COG0191; EC 4.1.2.13): BQ7385_RS00535 (WP_072513784.1, 288 aa), BQ7385_RS00895 (WP_072513840.1, 275 aa)
- TpiA, Triosephosphate isomerase (COG0149; EC 5.3.1.1): BQ7385_RS00890 (WP_072513839.1, 228 aa), BQ7385_RS04315 (WP_072514412.1, 650 aa)
- GapA, Glyceraldehyde-3-phosphate dehydrogenase (COG0057; EC 1.2.1.12): BQ7385_RS04320 (WP_072514413.1, 335 aa)
- Pgk, 3-phosphoglycerate kinase (COG0126; EC 2.7.2.3): BQ7385_RS04315 (WP_072514412.1, 650 aa)
- GpmA, Phosphoglycerate mutase, BPG-dependent (COG0588; EC 5.4.2.11): BQ7385_RS01730 (WP_072513957.1, 248 aa)
- Eno, Enolase (COG0148; EC 4.2.1.11): BQ7385_RS04310 (WP_072514411.1, 434 aa)
- PykF, Pyruvate kinase (COG0469; EC 2.7.1.40): BQ7385_RS01790 (WP_083430895.1, 585 aa), BQ7385_RS08855 (WP_072515163.1, 350 aa)
Not found in this genome: Glk (COG0837), Hxk (COG5026), OxdD (COG2140), Pfk2 (COG4809), Fba1 (COG3588), FbaB (COG1830), GpmI (COG0696), ApgM (COG3635)
